# Valine, leucine and isoleucine biosynthesis - Lucilia sericata (common green bottle fly)
KEGG pathway lsq00290
Organism: Lucilia sericata (common green bottle fly) (Eukaryotes > Animals > Insects > Diptera)
The steps and any description are KEGG's general ones. This genome's genes are matched to them by orthology.
Class: Metabolism > Amino acid metabolism

Reactions
* 3-Methyl-2-oxobutanoic acid => L-Valine. L-Valine + 2-Oxoglutarate <=> 3-Methyl-2-oxobutanoic acid + L-Glutamate (R01214, EC 2.6.1.42). Catalysed by branched-chain amino acid aminotransferase: Bcat (119614353).
* (S)-3-Methyl-2-oxopentanoic acid => L-Isoleucine. L-Isoleucine + 2-Oxoglutarate <=> (S)-3-Methyl-2-oxopentanoic acid + L-Glutamate (R02199, EC 2.6.1.42). Catalysed by branched-chain amino acid aminotransferase: Bcat.
* L-Threonine => 2-Oxobutanoate. L-Threonine <=> 2-Oxobutanoate + Ammonia (R00996, EC 4.3.1.19). Catalysed by threonine dehydratase: 119614852.
* L-Leucine <=> 4-Methyl-2-oxopentanoate. L-Leucine + 2-Oxoglutarate <=> 4-Methyl-2-oxopentanoate + L-Glutamate (R01090, EC 2.6.1.42). Catalysed by branched-chain amino acid aminotransferase: Bcat.
